Pathway: Arginine biosynthesis - Paenibacillus psychroresistens
KEGG pathway ppsc00220
Organism: Paenibacillus psychroresistens (Prokaryotes > Bacteria > Bacilli > Paenibacillus)
Genes are placed on KEGG's reference pathway by orthology. The organism may not use every step.
Class: Metabolism > Amino acid metabolism

Ornithine biosynthesis, glutamate => ornithine (module M00028, complete in this genome)
1) L-Glutamate => N-Acetyl-L-glutamate. Acetyl-CoA + L-Glutamate <=> CoA + N-Acetyl-L-glutamate (R00259, EC 2.3.1.1). Catalysed by amino-acid N-acetyltransferase: EHS13_12820; glutamate N-acetyltransferase / amino-acid N-acetyltransferase: argJ (EHS13_00670); N-acetylglutamate synthase: EHS13_34140.
2) N-Acetyl-L-glutamate => N-Acetyl-L-glutamate 5-phosphate. ATP + N-Acetyl-L-glutamate <=> ADP + N-Acetyl-L-glutamate 5-phosphate (R02649, EC 2.7.2.8). Catalysed by acetylglutamate kinase: argB (EHS13_00675).
3) N-Acetyl-L-glutamate 5-phosphate => N-Acetyl-L-glutamate 5-semialdehyde. N-Acetyl-L-glutamate 5-semialdehyde + Orthophosphate + NADP+ <=> N-Acetyl-L-glutamate 5-phosphate + NADPH + H+ (R03443, EC 1.2.1.38). Catalysed by N-acetyl-gamma-glutamyl-phosphate reductase: EHS13_00665.
4) N-Acetyl-L-glutamate 5-semialdehyde => N-Acetylornithine. N-Acetylornithine + 2-Oxoglutarate <=> N-Acetyl-L-glutamate 5-semialdehyde + L-Glutamate (R02283, EC 2.6.1.11). Catalysed by acetylornithine/N-succinyldiaminopimelate aminotransferase: EHS13_00680.
5) N-Acetylornithine => L-Ornithine. N-Acetylornithine + H2O <=> Acetate + L-Ornithine (R00669, EC 3.5.1.16). Catalysed by acetylornithine deacetylase: EHS13_12095. Alternatively: N-Acetylornithine + L-Glutamate <=> L-Ornithine + N-Acetyl-L-glutamate (R02282, EC 2.3.1.35). Catalysed by glutamate N-acetyltransferase / amino-acid N-acetyltransferase: argJ.

Arginine biosynthesis, ornithine => arginine (module M00844, complete in this genome)
1) Carbamoyl phosphate + L-Ornithine => L-Citrulline. Carbamoyl phosphate + L-Ornithine <=> Orthophosphate + L-Citrulline (R01398, EC 2.1.3.3). Catalysed by ornithine carbamoyltransferase: argF (EHS13_00685), EHS13_10450.
2) L-Citrulline + L-Aspartate => N-(L-Arginino)succinate. ATP + L-Citrulline + L-Aspartate <=> AMP + Diphosphate + N-(L-Arginino)succinate (R01954, EC 6.3.4.5). Catalysed by argininosuccinate synthase: EHS13_00690.
3) N-(L-Arginino)succinate => L-Arginine + Fumarate. N-(L-Arginino)succinate <=> Fumarate + L-Arginine (R01086, EC 4.3.2.1). Catalysed by argininosuccinate lyase: argH (EHS13_00695).

Ornithine-ammonia cycle (module M00978, partly present)
1) Ammonia => L-Glutamine. ATP + L-Glutamate + Ammonia <=> ADP + Orthophosphate + L-Glutamine (R00253, EC 6.3.1.2). Catalysed by glutamine synthetase: glnA (EHS13_10360), glnA (EHS13_18385).
2) L-Glutamine => Carbamoyl phosphate. 2 ATP + L-Glutamine + HCO3- + H2O <=> 2 ADP + Orthophosphate + L-Glutamate + Carbamoyl phosphate (R00575, EC 6.3.5.5). Catalysed by carbamoyl-phosphate synthase large subunit: EHS13_13400; carbamoyl-phosphate synthase small subunit: EHS13_13395.
3) Carbamoyl phosphate => L-Citrulline. Reaction R01398 (argF, EHS13_10450), as in step 1 of module M00844.
4) L-Citrulline => N-(L-Arginino)succinate. Reaction R01954 (EHS13_00690), as in step 2 of module M00844.
5) N-(L-Arginino)succinate => L-Arginine. Reaction R01086 (argH), as in step 3 of module M00844.
6) L-Arginine => CO2 + Ammonia. Reaction R13308. No gene is listed for this step.

Further reactions
  N-Acetyl-L-citrulline => L-Citrulline. N-Acetyl-L-citrulline + H2O <=> Acetate + L-Citrulline (R09107, EC 3.5.1.16). Catalysed by acetylornithine deacetylase: EHS13_12095.
  L-Glutamate <=> Ammonia. L-Glutamate + NAD+ + H2O <=> 2-Oxoglutarate + Ammonia + NADH + H+ (R00243, EC 1.4.1.2). Catalysed by glutamate dehydrogenase: EHS13_19470.
  L-Arginine <=> L-Citrulline. 2 L-Arginine + 3 Reduced flavodoxin + 4 Oxygen <=> 2 L-Citrulline + 2 Nitric oxide + 3 Oxidized flavodoxin + 4 H2O (R11711, EC 1.14.14.47). Catalysed by nitric-oxide synthase, bacterial: EHS13_34415.
  L-Glutamine => Ammonia. L-Glutamine + H2O <=> L-Glutamate + Ammonia (R00256, EC 3.5.1.2, 6.3.5.5). Catalysed by glutaminase: glsA (EHS13_11920); carbamoyl-phosphate synthase large subunit: EHS13_13400; carbamoyl-phosphate synthase small subunit: EHS13_13395; phosphoribosylformylglycinamidine synthase subunit PurQ / glutaminase: purQ (EHS13_03985).
  Urea <=> Urea-1-carboxylate. ATP + Urea + HCO3- <=> ADP + Orthophosphate + Urea-1-carboxylate (R00774, EC 6.3.4.6). Catalysed by urea/guanidine carboxylase: uca (EHS13_25940).
  Urea => Ammonia + HCO3-. Urea + 2 H2O <=> HCO3- + 2 Ammonia (R13420, EC 3.5.1.5). Catalysed by urease subunit alpha: ureC (EHS13_08065); urease subunit gamma/beta: EHS13_08060.

Compounds on the reference map, across all species
CO2; Ammonia; L-Glutamate; 2-Oxoglutarate; L-Aspartate; L-Arginine; L-Glutamine; L-Ornithine; Urea; Fumarate; Carbamoyl phosphate; HCO3-; L-Citrulline; N-Acetylornithine; N-Acetyl-L-glutamate; Urea-1-carboxylate; N-Acetyl-L-glutamate 5-semialdehyde; N-(L-Arginino)succinate; N-Acetyl-L-glutamate 5-phosphate; N-Acetyl-L-citrulline; LysW-L-glutamate; LysW-L-glutamyl 5-phosphate; LysW-L-glutamate 5-semialdehyde; LysW-L-ornithine

Modules complete in this genome
  Ornithine biosynthesis, glutamate => ornithine (M00028)
  Arginine biosynthesis, ornithine => arginine (M00844)

Related pathways
  Citrate cycle (TCA cycle); Pyrimidine metabolism; Alanine, aspartate and glutamate metabolism; Arginine and proline metabolism; D-Amino acid metabolism; Nitrogen metabolism
